Organism: Lactuca sativa
Source: MapMan bin assignment (PLAZA 5.0)

Genes assigned to this bin (1):
- Lsat_1_v5_gn_8_8781

MapMan bin: Cell cycle organisation > mitosis and meiosis > chromatin condensation > condensin I/II complex > component CAP-E2/SMC2
Identifier: 13.3.1.1.2
Parent bin: Cell cycle organisation > mitosis and meiosis > chromatin condensation > condensin I/II complex
